FAD biosynthesis in Haloferax profundi

Class: Cofactor biosynthesis. Proteins placed by automatic annotation (unreviewed entries).

Sub-pathway: FAD from FMN
Step 1 of 1: FAD synthase (EC 2.7.7.2). Genes: ribL (AUR66_02710, A0A0W1RU97)
  FMN + ATP + H(+) = FAD + diphosphate [RHEA:17237]
